# Protein translocation > nucleus > nucleocytoplasmic transport > Ran-activation accessory protein (RanBP1)

Organism: Magnolia biondii
Source: MapMan bin assignment (PLAZA 5.0)

Genes assigned to this bin (3):
- MBI03_g05507_MAGBIO
- MBI03_g05508_MAGBIO
- MBI03_g05509_MAGBIO

Identifier: 23.5.1.5
Parent bin: Protein translocation > nucleus > nucleocytoplasmic transport
